Ergosterol biosynthesis in Pseudocercospora musae

Class: Steroid metabolism. Proteins placed by automatic annotation (unreviewed entries).

Other members. Genes: AC579_9818 (A0A139IV28)
